MapMan bin: Cytoskeleton organisation > microfilament network > myosin microfilament-based motor protein activities > class XI myosin motor protein
Species: Physcomitrium patens
Database: MapMan bin assignment (MapMan store resource 542)
Identifier: 20.2.4.1
Parent bin: Cytoskeleton organisation > microfilament network > myosin microfilament-based motor protein activities

Genes assigned to this bin (2):
- pp3c15_24240v3.1
- pp3c9_25360v3.1
